Protein modification > phosphorylation > CK protein kinase superfamily
Saccharum spontaneum, MapMan bin assignment (PLAZA 5.0)

Identifier: 18.4.4
Parent bin: Protein modification > phosphorylation
Child terms with annotated genes: Protein modification > phosphorylation > CK protein kinase superfamily > protein kinase (CKL) (20); Protein modification > phosphorylation > CK protein kinase superfamily > protein kinase (MLK) (20)

Protein modification > phosphorylation > CK protein kinase superfamily > protein kinase (CKL) (20):
- Sspon.01G0019360-1A
- Sspon.01G0019360-2C
- Sspon.01G0019360-3D
- Sspon.03G0007960-1A
- Sspon.03G0007960-3D
- Sspon.03G0012930-1A
- Sspon.03G0037440-1B
- Sspon.03G0037440-2D
- Sspon.04G0013250-2B
- Sspon.04G0021810-1B
- Sspon.04G0024460-1B
- Sspon.04G0024460-1P
- Sspon.04G0024460-2C
- Sspon.04G0024460-3D
- Sspon.04G0030990-1C
- Sspon.04G0030990-2D
- Sspon.07G0000130-1A
- Sspon.07G0000130-1P
- Sspon.07G0000130-2B
- Sspon.07G0000130-3D

Protein modification > phosphorylation > CK protein kinase superfamily > protein kinase (MLK) (20):
Sspon.03G0030830-3D, Sspon.03G0030830-2C, Sspon.03G0023180-2B, Sspon.03G0030830-1B, Sspon.03G0023180-1A, Sspon.02G0023720-3C, Sspon.02G0023720-2B, Sspon.02G0052940-2D, Sspon.03G0006630-3D, Sspon.03G0006630-2P, Sspon.01G0048730-2D, Sspon.03G0006630-1A, Sspon.03G0006630-1P, Sspon.01G0048730-1B, Sspon.03G0030860-2C, Sspon.07G0024900-1B, Sspon.03G0006630-2B, Sspon.02G0023720-4D, Sspon.02G0023720-1A, Sspon.07G0011140-1A
